Malonyl-CoA biosynthesis in Enterococcus italicus DSM 15952

Class: Lipid metabolism. Proteins placed by automatic annotation (unreviewed entries).

Sub-pathway: malonyl-CoA from acetyl-CoA
Step 1 of 1: biotin carboxylase (EC 6.3.4.14). Genes: accC (HMPREF9088_1571, E6LGT1)
  N(6)-biotinyl-L-lysyl-[protein] + hydrogencarbonate + ATP = N(6)-carboxybiotinyl-L-lysyl-[protein] + ADP + phosphate + H(+) [RHEA:13501]
Step 1 of 1: acetyl-CoA carboxytransferase (EC 2.1.3.15). Genes: accA (HMPREF9088_1569, E6LGS9), accD (HMPREF9088_1570, E6LGT0)
  N(6)-carboxybiotinyl-L-lysyl-[protein] + acetyl-CoA = N(6)-biotinyl-L-lysyl-[protein] + malonyl-CoA [RHEA:54728]
